# Cellular respiration > oxidative phosphorylation > cytochrome c oxidase complex > accessory assembly components > component COX11

Organism: Zea mays
Source: MapMan bin assignment (PLAZA 5.0)

Genes assigned to this bin (1):
- LOC100384526 (cytochrome c oxidase assembly protein ctaG)

Identifier: 2.4.5.2.1
Parent bin: Cellular respiration > oxidative phosphorylation > cytochrome c oxidase complex > accessory assembly components
